Root angle formation: elongation and curvature response

Organism: Secale cereale
Source: Plant Reactome R-SCR-9916190; GO: gravitropism (GO:0009630)

Inferred computationally, by protein orthology, from the curated rice pathway; names of forms and residue numbers follow that pathway's proteins.

Parent pathway: Root gravitropism
Contains the pathways:
- Reactive oxygen species (ROS) homeostasis

Steps (the source gives no order; links and order are inferred where one step's product is used by another):

(1) transport of OsEGT2 from cytosol to nucleus
Equation: SECCE5Rv1G0311070 [cytosol] -> SECCE5Rv1G0311070 [nucleoplasm]
Followed by: step 4, step 5, step 2

(2) Oligomerization of OsEGT2
Equation: 8 SECCE5Rv1G0311070 -> EGT2TF complex
Compartment: nucleoplasm
Where:
  EGT2TF complex = complex of 8 SECCE5Rv1G0311070
Followed by: step 3

(3) Expression of OsDOS
Outputs: OsDOS (SECCE3Rv1G0161170)
Compartment: nucleoplasm
Inhibited by: EGT2TF complex

(4) Interaction between OsEGT2 and OsGXM
Equation: SECCE5Rv1G0311070 + Homologues of OsGXM -> OsEGT2-OsGXM
Compartment: nucleoplasm
Where:
  Homologues of OsGXM = any of SECCE6Rv1G0446330, SECCE5Rv1G0340750
  OsEGT2-OsGXM = complex of SECCE5Rv1G0311070, Homologues of OsGXM

(5) Interaction between OsEGT2 and OsOMT in nucleoplasm
Equation: SECCE5Rv1G0311070 + Homologues of OsOMT -> OsEGT2-OsOMT
Compartment: nucleoplasm
Where:
  Homologues of OsOMT = any of OsOMT (SECCE5Rv1G0337280), OsOMT (SECCE7Rv1G0497230), OsOMT (SECCE6Rv1G0439530), OsOMT (SECCEUnv1G0558350), OsOMT (SECCE3Rv1G0157310), OsOMT (SECCE4Rv1G0296140), OsOMT (SECCE5Rv1G0374960), OsOMT (SECCE5Rv1G0374950), OsOMT (SECCE7Rv1G0518720)
  OsEGT2-OsOMT = complex of Homologues of OsOMT, SECCE5Rv1G0311070

(6) Expression of OsC3H36
Outputs: OsC3H36 (SECCE1Rv1G0044930)
Compartment: nucleoplasm

(7) Expression of OsDrAp2
Outputs: SECCE1Rv1G0044110
Compartment: nucleoplasm

(8) Interaction between OsEGT2 and OsOMT
Equation: SECCE5Rv1G0311070 + Homologues of OsOMT -> OsEGT2-OsOMT
Compartment: cytosol

(9) phosphorylation of OsEGT2
Equation: SECCE5Rv1G0311070 + ATP -> ADP + phospho-SECCE5Rv1G0311070 + H+
Compartment: cytosol
Catalysed by: CPK3 (SECCE3Rv1G0196670) [plasma membrane], obsolete calcium-dependent protein kinase activity
Where:
  phospho-SECCE5Rv1G0311070: with O-phospho-L-serine

(10) cell wall loosening by expansins
Equation: Cell Wall Martix [plant-type cell wall] -> XXXG xyloglucan [Golgi lumen] + (1,4-beta-D-glucan) [plant-type cell wall]
Catalysed by: Expansins [extracellular region], structural constituent of cell wall
Where:
  XXXG xyloglucan = XXXG xylogulcan
  Expansins = any of Homologues of OsEXPA19, Homologues of OsEXPA20
  Homologues of OsEXPA19 = any of OsEXPA19 (SECCE7Rv1G0458460), OsEXPA19 (SECCE7Rv1G0458500), OsEXPA19 (SECCE7Rv1G0458470), OsEXPA19 (SECCE7Rv1G0469200), OsEXPA19 (SECCE7Rv1G0469190), OsEXPA19 (SECCE7Rv1G0469020), OsEXPA19 (SECCE7Rv1G0458480), OsEXPA19 (SECCE7Rv1G0458490), OsEXPA19 (SECCE7Rv1G0458450), OsEXPA19 (SECCE7Rv1G0469010)
  Homologues of OsEXPA20 = any of OsEXPA20 (SECCE7Rv1G0458460), OsEXPA20 (SECCE7Rv1G0458500), OsEXPA20 (SECCE7Rv1G0458470), OsEXPA20 (SECCE7Rv1G0469200), OsEXPA20 (SECCE7Rv1G0469190), OsEXPA20 (SECCE7Rv1G0469020), OsEXPA20 (SECCE7Rv1G0458480), OsEXPA20 (SECCE7Rv1G0458490), OsEXPA20 (SECCE7Rv1G0458450), OsEXPA20 (SECCE7Rv1G0469010)

(11) Expression of OsEGT1
Outputs: OsEGT1 (SECCE6Rv1G0405380)
Compartment: nucleoplasm

Members (sub-pathways included) (40): SECCE1Rv1G0044110, SECCE1Rv1G0044930, SECCE1Rv1G0049540, SECCE2Rv1G0075100, SECCE2Rv1G0123250, SECCE2Rv1G0133810, SECCE3Rv1G0157310, SECCE3Rv1G0161170, SECCE3Rv1G0188140, SECCE3Rv1G0196670, SECCE4Rv1G0267710, SECCE4Rv1G0267950, SECCE4Rv1G0277040, SECCE4Rv1G0296140, SECCE5Rv1G0310280, SECCE5Rv1G0311070, SECCE5Rv1G0327840, SECCE5Rv1G0337280, SECCE5Rv1G0340750, SECCE5Rv1G0374950, SECCE5Rv1G0374960, SECCE6Rv1G0405380, SECCE6Rv1G0439530, SECCE6Rv1G0446330, SECCE7Rv1G0458450, SECCE7Rv1G0458460, SECCE7Rv1G0458470, SECCE7Rv1G0458480, SECCE7Rv1G0458490, SECCE7Rv1G0458500, SECCE7Rv1G0469010, SECCE7Rv1G0469020, SECCE7Rv1G0469190, SECCE7Rv1G0469200, SECCE7Rv1G0478930, SECCE7Rv1G0484130, SECCE7Rv1G0486250, SECCE7Rv1G0497230, SECCE7Rv1G0518720, SECCEUnv1G0558350
Oryza sativa Japonica Group genes: CPK13, CPK5, RBOHE, RBOHF